UMP biosynthesis via salvage pathway in Prevotella veroralis F0319

Class: Pyrimidine metabolism. Proteins placed by automatic annotation (unreviewed entries).

Sub-pathway: UMP from uridine
Step 1 of 1: uridine/cytidine kinase (EC 2.7.1.48). Genes: udk (HMPREF0973_02789, C9MT20)
  cytidine + ATP = CMP + ADP + H(+) [RHEA:24674]
  uridine + ATP = UMP + ADP + H(+) [RHEA:16825]
